Organism: Paenibacillus algicola. Proteins placed by automatic annotation (unreviewed entries).

Sub-pathway: (S)-malate from fumarate
Step 1 of 1: fumarate hydratase (EC 4.2.1.2). Genes: fumC (E6C60_3992, A0A4P8XP50)
  (S)-malate = fumarate + H2O [RHEA:12460]

Sub-pathway: oxaloacetate from (S)-malate (quinone route)
Step 1 of 1: malate dehydrogenase (quinone) (EC 1.1.5.4). Genes: mqo (E6C60_2208, A0A4P8XMY9)
  (S)-malate + a quinone = a quinol + oxaloacetate [RHEA:46012]

Sub-pathway: isocitrate from oxaloacetate
Step 1 of 2: citrate synthase (unknown stereospecificity) (EC 2.3.3.16); citrate (Si)-synthase (EC 2.3.3.1). Genes: E6C60_2854 (A0A4P8XMS5)
  oxaloacetate + acetyl-CoA + H2O = citrate + CoA + H(+) [RHEA:16845]
Step 2 of 2: aconitate hydratase (EC 4.2.1.3); 2-methylisocitrate dehydratase (EC 4.2.1.99). Genes: E6C60_0642 (A0A4V1G3J0)
  citrate = D-threo-isocitrate [RHEA:10336]
  (2S,3R)-3-hydroxybutane-1,2,3-tricarboxylate = 2-methyl-cis-aconitate + H2O [RHEA:17941]

Sub-pathway: succinate from succinyl-CoA (ligase route)
Step 1 of 1: succinate--CoA ligase (ADP-forming) (EC 6.2.1.5); succinate--CoA ligase (GDP-forming) (EC 6.2.1.4). Genes: sucC (E6C60_2523, A0A4P8XLQ2), sucD (E6C60_2522, A0A4V1G427)
  succinate + ATP + CoA = succinyl-CoA + ADP + phosphate [RHEA:17661]
  GTP + succinate + CoA = succinyl-CoA + GDP + phosphate [RHEA:22120]

Pathway: tricarboxylic acid cycle (carbohydrate metabolism) in Paenibacillus algicola.
